Trehalose biosynthesis in Pannonibacter phragmitetus

Class: Glycan biosynthesis. Proteins placed by automatic annotation (unreviewed entries).

Member: trehalose-phosphatase (EC 3.1.3.12). Genes: APZ00_08845 (A0A0U3EM07)
  alpha,alpha-trehalose 6-phosphate + H2O = alpha,alpha-trehalose + phosphate [RHEA:23420]
